Polypeptide chain elongation in Phycicoccus endophyticus

Class: Protein biosynthesis. Proteins placed by automatic annotation (unreviewed entries).

Other members. Genes: efp (H9L10_05155, A0A7G9R479)
